A KEGG organism pathway
Organism: Pseudomonas sediminis (Prokaryotes > Bacteria > other Gammaproteobacteria > Pseudomonas)
Genes are placed on KEGG's reference pathway by orthology. The organism may not use every step.

[Reaction sequence 1]
1. Pyruvate => (S)-2-Acetolactate. (S)-2-Acetolactate + CO2 <=> 2 Pyruvate (R00226, EC 2.2.1.6). Catalysed by acetolactate synthase I/II/III large subunit: HNQ25_06875, HNQ25_15315; acetolactate synthase I/III small subunit: ilvN (HNQ25_06880).
2. (S)-2-Acetolactate <=> 3-Hydroxy-3-methyl-2-oxobutanoic acid (R05071, EC 1.1.1.86). Catalysed by ketol-acid reductoisomerase: ilvC (HNQ25_06890).
3. 3-Hydroxy-3-methyl-2-oxobutanoic acid <=> (R)-2,3-Dihydroxy-3-methylbutanoate. (R)-2,3-Dihydroxy-3-methylbutanoate + NADP+ <=> 3-Hydroxy-3-methyl-2-oxobutanoic acid + NADPH + H+ (R04440, EC 1.1.1.86). Catalysed by ketol-acid reductoisomerase: ilvC.
Alternative to steps 2-3: (S)-2-Acetolactate => (R)-2,3-Dihydroxy-3-methylbutanoate. (R)-2,3-Dihydroxy-3-methylbutanoate + NADP+ <=> (S)-2-Acetolactate + NADPH + H+ (R04439, EC 1.1.1.86). Catalysed by ketol-acid reductoisomerase: ilvC.
4. (R)-2,3-Dihydroxy-3-methylbutanoate => 3-Methyl-2-oxobutanoic acid. (R)-2,3-Dihydroxy-3-methylbutanoate <=> 3-Methyl-2-oxobutanoic acid + H2O (R04441, EC 4.2.1.9). Catalysed by dihydroxy-acid dehydratase: ilvD (HNQ25_03615).
5. 3-Methyl-2-oxobutanoic acid => L-Valine. L-Valine + 2-Oxoglutarate <=> 3-Methyl-2-oxobutanoic acid + L-Glutamate (R01214, EC 2.6.1.42). Catalysed by branched-chain amino acid aminotransferase: HNQ25_21465.
6. New starting compound: 2-Oxobutanoate => (S)-2-Aceto-2-hydroxybutanoate. Pyruvate + 2-Oxobutanoate <=> (S)-2-Aceto-2-hydroxybutanoate + CO2 (R08648, EC 2.2.1.6). Catalysed by acetolactate synthase I/II/III large subunit: HNQ25_06875, HNQ25_15315; acetolactate synthase I/III small subunit: ilvN.
7. (S)-2-Aceto-2-hydroxybutanoate <=> (R)-3-Hydroxy-3-methyl-2-oxopentanoate (R05069, EC 1.1.1.86). Catalysed by ketol-acid reductoisomerase: ilvC.
8. (R)-3-Hydroxy-3-methyl-2-oxopentanoate <=> (R)-2,3-Dihydroxy-3-methylpentanoate. (R)-2,3-Dihydroxy-3-methylpentanoate + NADP+ <=> (R)-3-Hydroxy-3-methyl-2-oxopentanoate + NADPH + H+ (R05068, EC 1.1.1.86). Catalysed by ketol-acid reductoisomerase: ilvC.
9. (R)-2,3-Dihydroxy-3-methylpentanoate => (S)-3-Methyl-2-oxopentanoic acid. (R)-2,3-Dihydroxy-3-methylpentanoate <=> (S)-3-Methyl-2-oxopentanoic acid + H2O (R05070, EC 4.2.1.9). Catalysed by dihydroxy-acid dehydratase: ilvD.
10. (S)-3-Methyl-2-oxopentanoic acid => L-Isoleucine. L-Isoleucine + 2-Oxoglutarate <=> (S)-3-Methyl-2-oxopentanoic acid + L-Glutamate (R02199, EC 2.6.1.42). Catalysed by branched-chain amino acid aminotransferase: HNQ25_21465.

[Reaction sequence 2]
1. 3-Methyl-2-oxobutanoic acid + Acetyl-CoA => alpha-Isopropylmalate. alpha-Isopropylmalate + CoA <=> Acetyl-CoA + 3-Methyl-2-oxobutanoic acid + H2O (R01213, EC 2.3.3.13). Catalysed by 2-isopropylmalate synthase: leuA (HNQ25_07495).
2. alpha-Isopropylmalate <=> (2R,3S)-3-Isopropylmalate. alpha-Isopropylmalate <=> 2-Isopropylmaleate + H2O (R03968, EC 4.2.1.33). Catalysed by 3-isopropylmalate/(R)-2-methylmalate dehydratase large subunit: leuC (HNQ25_06120), leuC (HNQ25_14785); 3-isopropylmalate/(R)-2-methylmalate dehydratase small subunit: leuD (HNQ25_06115), leuD (HNQ25_14780). Then: (2R,3S)-3-Isopropylmalate <=> 2-Isopropylmaleate + H2O (R04001, EC 4.2.1.33). Catalysed by 3-isopropylmalate/(R)-2-methylmalate dehydratase large subunit: leuC; 3-isopropylmalate/(R)-2-methylmalate dehydratase small subunit: leuD.
3. (2R,3S)-3-Isopropylmalate => 4-Methyl-2-oxopentanoate. (2R,3S)-3-Isopropylmalate + NAD+ <=> (2S)-2-Isopropyl-3-oxosuccinate + NADH + H+ (R04426, EC 1.1.1.85). Catalysed by 3-isopropylmalate dehydrogenase: leuB (HNQ25_14775). Then: 4-Methyl-2-oxopentanoate + CO2 <=> (2S)-2-Isopropyl-3-oxosuccinate (R01652). Non-enzymatic.

[Reaction sequence 3 (genes listed for only part of it)]
1. Pyruvate => (R)-2-Methylmalate. Reaction R07399. No gene is listed for this step.
2. (R)-2-Methylmalate => 2-Methylmaleate. (R)-2-Methylmalate <=> 2-Methylmaleate + H2O (R03896, EC 4.2.1.35). Catalysed by 3-isopropylmalate/(R)-2-methylmalate dehydratase large subunit: leuC; 3-isopropylmalate/(R)-2-methylmalate dehydratase small subunit: leuD.
3. 2-Methylmaleate => D-erythro-3-Methylmalate. 2-Methylmaleate + H2O <=> D-erythro-3-Methylmalate (R03898, EC 4.2.1.35). Catalysed by 3-isopropylmalate/(R)-2-methylmalate dehydratase large subunit: leuC; 3-isopropylmalate/(R)-2-methylmalate dehydratase small subunit: leuD.
4. D-erythro-3-Methylmalate => 2-Oxobutanoate. 2-Oxobutanoate + CO2 + NADH + H+ <=> D-erythro-3-Methylmalate + NAD+ (R00994, EC 1.1.1.85). Catalysed by 3-isopropylmalate dehydrogenase: leuB.

[Further reactions]
L-Threonine => 2-Oxobutanoate. L-Threonine <=> 2-Oxobutanoate + Ammonia (R00996, EC 4.3.1.19). Catalysed by threonine dehydratase: eutB (HNQ25_01245), ilvA (HNQ25_03535), HNQ25_05825.
3-Methyl-2-oxobutanoic acid <=> L-Valine. L-Valine + Pyruvate <=> 3-Methyl-2-oxobutanoic acid + L-Alanine (R01215, EC 2.6.1.66). Catalysed by alanine-synthesizing transaminase: HNQ25_12135.
3-Methyl-2-oxobutanoic acid => L-Valine. L-Valine + H2O + NAD+ <=> 3-Methyl-2-oxobutanoic acid + Ammonia + NADH + H+ (R01434, EC 1.4.1.9). Catalysed by leucine dehydrogenase: HNQ25_08415, HNQ25_10225.
(S)-3-Methyl-2-oxopentanoic acid => L-Isoleucine. L-Isoleucine + NAD+ + H2O <=> (S)-3-Methyl-2-oxopentanoic acid + Ammonia + NADH + H+ (R02196, EC 1.4.1.9). Catalysed by leucine dehydrogenase: HNQ25_08415, HNQ25_10225.
L-Leucine <=> 4-Methyl-2-oxopentanoate. L-Leucine + H2O + NAD+ <=> 4-Methyl-2-oxopentanoate + Ammonia + NADH + H+ (R01088, EC 1.4.1.9). Catalysed by leucine dehydrogenase: HNQ25_08415, HNQ25_10225.
L-Leucine <=> 4-Methyl-2-oxopentanoate. L-Leucine + 2-Oxoglutarate <=> 4-Methyl-2-oxopentanoate + L-Glutamate (R01090, EC 2.6.1.42). Catalysed by branched-chain amino acid aminotransferase: HNQ25_21465.

Name of this pathway: Valine, leucine and isoleucine biosynthesis - Pseudomonas sediminis
KEGG pathway psej00290
Class: Metabolism > Amino acid metabolism

[Modules complete in this genome]
Valine/isoleucine biosynthesis, pyruvate => valine / 2-oxobutanoate => isoleucine (M00019)
Isoleucine biosynthesis, threonine => 2-oxobutanoate => isoleucine (M00570)
Leucine biosynthesis, 2-oxoisovalerate => 2-oxoisocaproate (M00432)
